# Photosynthesis > calvin cycle > ribulose-1,5-bisphosphat carboxylase/oxygenase (RuBisCo) activity > RuBisCo regulation > lysine N-methyltransferase (RbcMT)

Organism: Solanum lycopersicum
Source: MapMan bin assignment (MapMan store resource 539)

Genes assigned to this bin (3):
- LOC101259632 (ribulose-1,5 bisphosphate carboxylase/oxygenase large subunit N-methyltransferase, chloroplastic)
- LOC101264031 (ribulose-1,5 bisphosphate carboxylase/oxygenase large subunit N-methyltransferase, chloroplastic)
- Solyc05g013150

Identifier: 1.2.1.3.1
Parent bin: Photosynthesis > calvin cycle > ribulose-1,5-bisphosphat carboxylase/oxygenase (RuBisCo) activity > RuBisCo regulation
